Organism: Cladophialophora yegresii CBS 114405. Proteins placed by automatic annotation (unreviewed entries).

Sub-pathway: sulfite from sulfate
Step 1 of 3: sulfate adenylyltransferase (EC 2.7.7.4); adenylyl-sulfate kinase (EC 2.7.1.25). Genes: MET3 (A1O7_06088, W9W108)
  sulfate + ATP + H(+) = adenosine 5'-phosphosulfate + diphosphate [RHEA:18133]
  adenosine 5'-phosphosulfate + ATP = 3'-phosphoadenylyl sulfate + ADP + H(+) [RHEA:24152]
Step 2 of 3: adenylyl-sulfate kinase (EC 2.7.1.25). Genes: A1O7_06379 (W9VTS0)
  adenosine 5'-phosphosulfate + ATP = 3'-phosphoadenylyl sulfate + ADP + H(+) [RHEA:24152]

Pathway: hydrogen sulfide biosynthesis (sulfur metabolism) in Cladophialophora yegresii CBS 114405.
